EMBL GEMs Marivita hallyeonensis DSM 29431: Methionine Metabolism
Organism: Marivita hallyeonensis DSM 29431
15 reactions and 14 genes.
The model file names no subsystems; reactions are grouped by the subsystem or pathway that their identifiers have in BiGG, VMH, KEGG or MetaCyc, so a group may be only a fragment of its pathway.

reaction | equation | compartment | EC | gene rule | PMID
HSERTA: Homoserine O trans acetylase | Acetyl-CoA + L-Homoserine <=> Coenzyme A + O Acetyl L homoserine | cytosol | 2.3.1.31 | WP_072777011.1 or WP_072777203.1 | -
AHSERL2: O acetylhomoserine  thiol  lyase | Hydrogen sulfide + O Acetyl L homoserine => Acetate + H+ + L-Homocysteine | cytosol | 2.5.1.49 | WP_072777203.1 | -
AHCi: Adenosylhomocysteinase | S-Adenosyl-L-homocysteine + H2O <=> Adenosine + L-Homocysteine | cytosol | 3.3.1.1 | WP_072777941.1 | -
HCYSMT: Homocysteine S-methyltransferase | S-Adenosyl-L-methionine + L-Homocysteine => S-Adenosyl-L-homocysteine + H+ + L-Methionine | cytosol | 2.1.1.10 | WP_072779979.1 | -
METAT: Methionine adenosyltransferase | ATP + H2O + L-Methionine => S-Adenosyl-L-methionine + Phosphate + Diphosphate | cytosol | 2.5.1.6 | WP_072779602.1 | -
METGL: Methionine g lyase | H2O + L-Methionine => 2-Oxobutanoate + Ammonium + Methanethiol | cytosol | 4.4.1.11 | WP_072777441.1 | -
METOX1s: Methionine oxidation (spontaneous) | Hydrogen peroxide + L-Methionine => H2O + L-Methionine Sulfoxide | cytosol | - | none (spontaneous) | -
METSOXR1: L-methionine-S-oxide reductase | L-Methionine Sulfoxide + Reduced thioredoxin => H2O + L-Methionine + Oxidized thioredoxin | cytosol | 1.8.4.14 | WP_072777697.1 or WP_072777698.1 | -
METOX2s: Methionine oxidation 2 (spontaneous) | Hydrogen peroxide + L-Methionine => H2O + L-methionine-R-sulfoxide | cytosol | - | none (spontaneous) | -
METSOXR2: L-methionine-R-sulfoxide reductase | L-methionine-R-sulfoxide + Reduced thioredoxin => H2O + L-Methionine + Oxidized thioredoxin | cytosol | 1.8.4.14 | WP_072777698.1 or (WP_072776075.1 and WP_072779163.1) or (WP_072777955.1 and WP_072779163.1) | -
METS: Methionine synthase | 5-Methyltetrahydrofolate + L-Homocysteine => H+ + L-Methionine + 5,6,7,8-Tetrahydrofolate | cytosol | 2.1.1.13 | WP_072776909.1 or WP_072778800.1 | -
HSST: Homoserine O-succinyltransferase | L-Homoserine + Succinyl-CoA => Coenzyme A + O-Succinyl-L-homoserine | cytosol | 2.3.1.46 | WP_072777011.1 | -
SHSL1: O-succinylhomoserine lyase (L-cysteine) | L-Cysteine + O-Succinyl-L-homoserine => L-Cystathionine + H+ + Succinate | cytosol | 2.5.1.48 | WP_072777203.1 | -
CYSTL: Cystathionine b-lyase | L-Cystathionine + H2O => L-Homocysteine + Ammonium + Pyruvate | cytosol | 4.4.1.8 | WP_072777203.1 or WP_072777441.1 or WP_072779710.1 | -
SHSL2r: O-succinylhomoserine lyase (H2S) | Hydrogen sulfide + O-Succinyl-L-homoserine => H+ + L-Homocysteine + Succinate | cytosol | 2.5.1.48 | WP_072777203.1 | -